Pathway: Basal transcription factors - Gossypium hirsutum (upland cotton)
KEGG pathway ghi03022
Organism: Gossypium hirsutum (upland cotton) (Eukaryotes > Plants > Eudicots > Mallow family)
Projected from a reference pathway through KEGG orthologs, so not all of it need apply to this organism.
Class: Genetic Information Processing > Transcription

Genes
- 107888795: cyclin-dependent kinase D-3 isoform X1 [K02202; EC 2.7.11.22, 2.7.11.23]
- 107890841: cyclin-dependent kinase D-3 [K02202; EC 2.7.11.22, 2.7.11.23]
- 107899055: cyclin-dependent kinase D-3-like [K02202; EC 2.7.11.22, 2.7.11.23]
- 107945839: LOW QUALITY PROTEIN: cyclin-dependent kinase D-3 [K02202; EC 2.7.11.22, 2.7.11.23]
- 107888293: TATA-box-binding protein [K03120]
- 107888498: TATA-box-binding protein isoform X1 [K03120]
- 107893254: TATA-box-binding protein isoform X1 [K03120]
- 107894606: TATA-box-binding protein isoform X1 [K03120]
- 107899139: TATA-box-binding protein [K03120]
- 107942849: TATA-box-binding protein isoform X1 [K03120]
- 107891319: transcription initiation factor IIB-2 [K03124]
- 107896800: transcription initiation factor TFIID subunit 1 [K03125; EC 2.3.1.48, 2.7.11.1]
- 107914621: transcription initiation factor TFIID subunit 1 [K03125; EC 2.3.1.48, 2.7.11.1]
- 107913860: transcription initiation factor TFIID subunit 12b isoform X1 [K03126]
- 107960289: transcription initiation factor TFIID subunit 12b isoform X1 [K03126]
- 121230842: transcription initiation factor TFIID subunit 12b-like isoform X1 [K03126]
- 107933166: LOW QUALITY PROTEIN: transcription initiation factor TFIID subunit 2 [K03128]
- 107953669: LOW QUALITY PROTEIN: transcription initiation factor TFIID subunit 2 [K03128]
- 107892395: transcription initiation factor TFIID subunit 4b [K03129]
- 107953742: transcription initiation factor TFIID subunit 5 [K03130]
- 121219257: transcription initiation factor TFIID subunit 5-like [K03130]
- 107944495: transcription initiation factor TFIID subunit 6-like [K03131]
- 107937933: transcription initiation factor TFIID subunit 10 [K03134]
- 107945405: transcription initiation factor TFIID subunit 11 [K03135]
- 107937293: transcription initiation factor IIE subunit alpha [K03136]
- 107941978: general transcription and DNA repair factor IIH subunit TFB1-1 [K03141]
- 107953138: general transcription and DNA repair factor IIH subunit TFB1-1 [K03141]
- 107889250: general transcription factor IIH subunit 2 [K03142]
- 107925028: general transcription and DNA repair factor IIH subunit TFB2 [K03144]
- 107937757: general transcription and DNA repair factor IIH subunit TFB2 [K03144]
- 107926690: cyclin-H1-1-like [K06634]
- 107927309: cyclin-H1-1 isoform X1 [K06634]
- 107924629: general transcription and DNA repair factor IIH helicase subunit XPB1-like [K10843; EC 5.6.2.4]
- 107929280: general transcription and DNA repair factor IIH helicase subunit XPB1 isoform X1 [K10843; EC 5.6.2.4]
- 107912430: general transcription and DNA repair factor IIH helicase subunit XPD-like isoform X1 [K10844; EC 5.6.2.3]
- 107914545: general transcription and DNA repair factor IIH helicase subunit XPD-like [K10844; EC 5.6.2.3]
- 107924032: general transcription and DNA repair factor IIH helicase subunit XPD [K10844; EC 5.6.2.3]
